L-histidine biosynthesis in Roseivirga spongicola

Class: Amino-acid biosynthesis. Proteins placed by automatic annotation (unreviewed entries).

Sub-pathway: L-histidine from 5-phospho-alpha-D-ribose 1-diphosphate
Step 1 of 9: ATP phosphoribosyltransferase (EC 2.4.2.17). Genes: hisG (AWW68_08645, A0A150XAX9)
  1-(5-phospho-beta-D-ribosyl)-ATP + diphosphate = 5-phospho-alpha-D-ribose 1-diphosphate + ATP [RHEA:18473]
Step 3 of 9: phosphoribosyl-AMP cyclohydrolase (EC 3.5.4.19); phosphoribosyl-ATP diphosphatase (EC 3.6.1.31). Genes: hisI (AWW68_15405, A0A150X5M5)
  1-(5-phospho-beta-D-ribosyl)-5'-AMP + H2O = 1-(5-phospho-beta-D-ribosyl)-5-[(5-phospho-beta-D-ribosylamino)methylideneamino]imidazole-4-carboxamide [RHEA:20049]
  1-(5-phospho-beta-D-ribosyl)-ATP + H2O = 1-(5-phospho-beta-D-ribosyl)-5'-AMP + diphosphate + H(+) [RHEA:22828]
Step 4 of 9: 1-(5-phosphoribosyl)-5-[(5-phosphoribosylamino)methylideneamino]imidazole-4-carboxamide isomerase (EC 5.3.1.16). Genes: hisA (AWW68_15415, A0A150X5N9), hisA (AWW68_02155, A0A150XG04)
  1-(5-phospho-beta-D-ribosyl)-5-[(5-phospho-beta-D-ribosylamino)methylideneamino]imidazole-4-carboxamide = 5-[(5-phospho-1-deoxy-D-ribulos-1-ylimino)methylamino]-1-(5-phospho-beta-D-ribosyl)imidazole-4-carboxamide [RHEA:15469]
Step 5 of 9: imidazole glycerol-phosphate synthase (EC 4.3.2.10). Genes: hisF (AWW68_15410, A0A150X5T1)
  5-[(5-phospho-1-deoxy-D-ribulos-1-ylimino)methylamino]-1-(5-phospho-beta-D-ribosyl)imidazole-4-carboxamide + L-glutamine = D-erythro-1-(imidazol-4-yl)glycerol 3-phosphate + 5-amino-1-(5-phospho-beta-D-ribosyl)imidazole-4-carboxamide + L-glutamate + H(+) [RHEA:24793]
Step 5 of 9: imidazole glycerol-phosphate synthase (EC 4.3.2.10); glutaminase (EC 3.5.1.2). Genes: hisH (AWW68_15420, A0A150X5Q4)
  5-[(5-phospho-1-deoxy-D-ribulos-1-ylimino)methylamino]-1-(5-phospho-beta-D-ribosyl)imidazole-4-carboxamide + L-glutamine = D-erythro-1-(imidazol-4-yl)glycerol 3-phosphate + 5-amino-1-(5-phospho-beta-D-ribosyl)imidazole-4-carboxamide + L-glutamate + H(+) [RHEA:24793]
  L-glutamine + H2O = L-glutamate + NH4(+) [RHEA:15889]
Step 6 of 9: imidazoleglycerol-phosphate dehydratase (EC 4.2.1.19); histidinol-phosphatase (EC 3.1.3.15). Genes: hisB (AWW68_08660, A0A150XB32)
  D-erythro-1-(imidazol-4-yl)glycerol 3-phosphate = 3-(imidazol-4-yl)-2-oxopropyl phosphate + H2O [RHEA:11040]
  L-histidinol phosphate + H2O = L-histidinol + phosphate [RHEA:14465]
Step 7 of 9: histidinol-phosphate transaminase (EC 2.6.1.9). Genes: hisC (AWW68_08655, A0A150XAX5)
  L-histidinol phosphate + 2-oxoglutarate = 3-(imidazol-4-yl)-2-oxopropyl phosphate + L-glutamate [RHEA:23744]
Step 9 of 9: histidinol dehydrogenase (EC 1.1.1.23). Genes: hisD (AWW68_08650, A0A150XAZ2)
  L-histidinol + 2 NAD(+) + H2O = L-histidine + 2 NADH + 3 H(+) [RHEA:20641]
